A KEGG organism pathway
Organism: Komagataeibacter oboediens (Prokaryotes > Bacteria > Alphaproteobacteria > Komagataeibacter)
Derived from the reference map by orthology, which does not show that the pathway is active here.

Reaction sequence 1:
1. L-Aspartate => Iminoaspartate. L-Aspartate + Oxygen <=> Iminoaspartate + Hydrogen peroxide (R00481, EC 1.4.3.16). Catalysed by L-aspartate oxidase: LV478_12015.
2. Iminoaspartate => Quinolinate. Quinolinate + 2 H2O + Orthophosphate <=> Iminoaspartate + Glycerone phosphate (R04292, EC 2.5.1.72). Catalysed by quinolinate synthase: nadA (LV478_12010).
3. Quinolinate => Nicotinate D-ribonucleotide. Nicotinate D-ribonucleotide + Diphosphate + CO2 <=> Quinolinate + 5-Phospho-alpha-D-ribose 1-diphosphate (R03348, EC 2.4.2.19). Catalysed by nicotinate-nucleotide pyrophosphorylase (carboxylating): nadC (LV478_12020).
4. Nicotinate D-ribonucleotide <=> Deamino-NAD+. ATP + Nicotinate D-ribonucleotide <=> Diphosphate + Deamino-NAD+ (R03005, EC 2.7.7.18). Catalysed by nicotinate-nucleotide adenylyltransferase: LV478_07335.
5. Deamino-NAD+ => NAD+. ATP + Deamino-NAD+ + L-Glutamine + H2O <=> AMP + Diphosphate + NAD+ + L-Glutamate (R00257, EC 6.3.5.1). Catalysed by NAD+ synthase (glutamine-hydrolysing): LV478_07195.

Further reactions:
- Succinate semialdehyde => Succinate. Succinate semialdehyde + NAD+ + H2O <=> Succinate + NADH + H+ (R00713, EC 1.2.1.16). Catalysed by succinate-semialdehyde dehydrogenase / glutarate-semialdehyde dehydrogenase: LV478_12040, LV478_12710, LV478_13005, LV478_14885, LV478_16810, LV478_18430, LV478_00165.
- Succinate semialdehyde => Succinate. Succinate semialdehyde + NADP+ + H2O <=> Succinate + NADPH + H+ (R00714, EC 1.2.1.16, 1.2.1.79). Catalysed by succinate-semialdehyde dehydrogenase / glutarate-semialdehyde dehydrogenase: LV478_12040, LV478_12710, LV478_13005, LV478_14885, LV478_16810, LV478_18430, LV478_00165.
- Nicotinate D-ribonucleotide <=> Nicotinate. Nicotinate D-ribonucleotide + Diphosphate + ADP + Orthophosphate <=> Nicotinate + 5-Phospho-alpha-D-ribose 1-diphosphate + ATP + H2O + H+ (R01724, EC 6.3.4.21). Catalysed by nicotinate phosphoribosyltransferase: LV478_08325.
- Deamino-NAD+ => Nicotinate D-ribonucleotide. Deamino-NAD+ + H2O <=> AMP + Nicotinate D-ribonucleotide (R03004, EC 3.6.1.9). Catalysed by nucleoside triphosphate diphosphatase: mazG (LV478_08120).
- Nicotinamide => Nicotinate. Nicotinamide + H2O <=> Nicotinate + Ammonia (R01268, EC 3.5.1.19). Catalysed by nicotinamidase/pyrazinamidase: LV478_15765.
- NAD+ => Nicotinamide D-ribonucleotide. NAD+ + H2O <=> AMP + Nicotinamide D-ribonucleotide (R00103, EC 3.6.1.9). Catalysed by nucleoside triphosphate diphosphatase: mazG.
- Nicotinamide D-ribonucleotide <=> NAD+. ATP + Nicotinamide D-ribonucleotide <=> Diphosphate + NAD+ (R00137, EC 2.7.7.18). Catalysed by nicotinate-nucleotide adenylyltransferase: LV478_07335.
- NAD+ => NADP+. ATP + NAD+ <=> ADP + NADP+ (R00104, EC 2.7.1.23). Catalysed by NAD+ kinase: LV478_05195.
- NAD+ => Nicotinamide. NAD+ + Histone N6-acetyl-L-lysine + H2O <=> Nicotinamide + Histone-L-lysine + O-Acetyl-ADP-ribose + H+ (R10633, EC 2.3.1.286). Catalysed by NAD-dependent protein deacetylase/lipoamidase: LV478_08955.
- NAD+ => Nicotinamide. NAD+ + Protein N6-acetyl-L-lysine + H2O <=> Nicotinamide + Protein lysine + O-Acetyl-ADP-ribose + H+ (R10634, EC 2.3.1.286). Catalysed by NAD-dependent protein deacetylase/lipoamidase: LV478_08955.
- Nicotinamide D-ribonucleotide => Nicotinate D-ribonucleotide. Nicotinamide D-ribonucleotide + H2O <=> Nicotinate D-ribonucleotide + Ammonia (R02322, EC 3.5.1.42). Catalysed by nicotinamide-nucleotide amidase: LV478_15160.

The pathway described above: Nicotinate and nicotinamide metabolism - Komagataeibacter oboediens
KEGG pathway koi00760
Class: Metabolism > Metabolism of cofactors and vitamins

Modules complete in this genome:
- NAD biosynthesis, aspartate => quinolinate => NAD (M00115)
